flavin biosynthesis I (bacteria and plants)

Organism: Solanum lycopersicum
Source: TomatoCyc table of 20230103 (computationally predicted pathway/genome database)

Identifier: RIBOSYN2-PWY
Synonyms: riboflavin, FMN and FAD biosynthesis; vitamin B2 biosynthesis
Pathway class: Flavin Biosynthesis
Evidence in the reference record: experimental

Summary (from the reference record of this pathway):
General background: Riboflavin (vitamin B2) is produced exclusively in microorganisms and plants and has to be taken up by humans through their diet. In addition, a large amount of riboflavin is manufactured biotechnically to satisfy the need for this vitamin in human and animal nutrition and as a food colorant [PMID 16010344]. Riboflavin is the precursor for the flavocoenzymes FMN and FAD which constitute essential cofactors in crucial life processes in all organisms such as electron transport, photosynthesis, fatty acid oxidation and vitamin metabolism [PMID 16183635]. About the pathway: The biosynthesis of riboflavin is fed by two branches and is built from one molecule of GTP and two molecules of ribulose 5-phosphate. The first committed step in the pathway is catalyzed by GTP cyclohydrolase II which is a bifunctional enzyme also expressing 3,4-dihydroxy-2-butanone 4-phosphate synthase activity. Therefore the enzyme catalyzes the first steps in both branches, i.e. the formation of the pyrimidine and of the carbohydrate from GTP and ribulose-5-phosphate, respectively [PMID 7642114] [PMID 10783978]. The deamination of the reaction product 2,5-diamino-6-ribosylamino-4(3H)-pyrimidinone 5'-phosphate to form 5-amino-6-ribosylamino-2,4(1H,3H)-pyrimidinedione 5'-phosphate is carried out by diaminohydroxyphosphoribosylaminopyrimidine deaminase which activity has been demonstrated in Arabidopsis thaliana [PMID 15208317]. The further metabolization to 5-amino-6-ribitylamino-2,4(1H,3H)-pyrimidinedione occurs by the consecutive action of a reductase and a phosphatase which both have not yet been identified in Arabidopsis. The condensation of that pyrimidine derivative with 3,4-dihydroxy-2-butanone-4-phosphate (from the ribulose 5-phosphate branch) to afford 6,7-dimethyl-8-ribityllumazine is carried out by 6,7-dimethyl-8-ribityllumazine (DMRL) synthase [PMID 10419541], an enzyme with a complex structure of 60 identical 16.5-kDa subunits [PMID 10595538]. The following dismutation of 6,7-dimethyl-8-ribityllumazine to form riboflavin is catalyzed by riboflavin synthase. The dismutation side-product 5-amino-6-ribitylamino-2,4(1H,3H)-pyrimidinedione is than recycled and fed back to the riboflavin biosynthetic route [PMID 15927885]. Beyond the scope of riboflavin biosynthesis the formation of the flavocoenzymes FMN and FAD is catalyzed by two phosphotransferases, i.e. riboflavin kinase and FMN adenylyltransferase, respectively. The former enzyme has been identified and characterized in Arabidopsis actually demonstrating the bifunctional nature of the enzyme as riboflavin synthase/FMN hydrolase [PMID 16183635].

Reaction steps:
1. 4 H2O + GTP => 3 H+ + 2 phosphate + 2,5-diamino-6-(5-phospho-D-ribosylamino)pyrimidin-4(3H)-one + formate (EC 3.5.4.25; GTP-CYCLOHYDRO-II-RXN)
   enzyme: GTP cyclohydrolase II, encoded by Solyc01g105560.3, Solyc11g010300.2, Solyc11g073160.3
2. H+ + H2O + 2,5-diamino-6-(5-phospho-D-ribosylamino)pyrimidin-4(3H)-one => 5-amino-6-(5-phospho-D-ribosylamino)uracil + ammonium (EC 3.5.4.26; RIBOFLAVINSYNDEAM-RXN)
   enzyme: diaminohydroxyphosphoribosylaminopyrimidine deaminase, encoded by Solyc01g094500.3
3. 5-amino-6-(5-phospho-D-ribosylamino)uracil + NADPH + H+ => 5-amino-6-(5-phospho-D-ribitylamino)uracil + NADP+ (EC 1.1.1.193; RIBOFLAVINSYNREDUC-RXN)
   enzyme: 5-amino-6-(5-phosphoribosylamino)uracil reductase, encoded by Solyc01g089930.2, Solyc01g090040.4, Solyc01g094230.4, Solyc04g056540.3
4. 5-amino-6-(5-phospho-D-ribitylamino)uracil + H2O => 5-amino-6-(D-ribitylamino)uracil + phosphate (EC 3.1.3.104; RIBOPHOSPHAT-RXN)
   enzyme: 5-amino-6-(5-phospho-D-ribitylamino)uracil phosphatase, encoded by Solyc06g050310.3, Solyc08g081030.1
5. D-ribulose 5-phosphate => H+ + formate + 1-deoxy-L-glycero-tetrulose 4-phosphate (EC 4.1.99.12; DIOHBUTANONEPSYN-RXN)
   enzyme: 3,4-dihydroxy-2-butanone-4-phosphate synthase, encoded by Solyc11g010300.2
6. 5-amino-6-(D-ribitylamino)uracil + 1-deoxy-L-glycero-tetrulose 4-phosphate => H+ + 6,7-dimethyl-8-(1-D-ribityl)lumazine + phosphate + 2 H2O (EC 2.5.1.78; LUMAZINESYN-RXN)
   enzyme: 6,7-dimethyl-8-ribityllumazine synthase, encoded by Solyc08g015660.3, Solyc12g096590.3
   follows step 4
7. H+ + 2 6,7-dimethyl-8-(1-D-ribityl)lumazine => 5-amino-6-(D-ribitylamino)uracil + riboflavin (EC 2.5.1.9; RIBOFLAVIN-SYN-RXN)
   enzyme: riboflavin synthase, encoded by Solyc07g054190.4
8. ATP + riboflavin => FMN + ADP + H+ (EC 2.7.1.26; RIBOFLAVINKIN-RXN)
   enzyme: riboflavin kinase, encoded by Solyc02g079100.3, Solyc07g053270.3
9. FMN + ATP + H+ <=> FAD + diphosphate (EC 2.7.7.2; FADSYN-RXN)
   enzyme: FMN adenylyltransferase, encoded by Solyc04g008990.3, Solyc09g008310.3, Solyc10g083960.2

Genes (18): ribA, Solyc11g010300, Solyc11g073160, Solyc01g094500, Solyc01g089930, Solyc01g090040, Solyc01g094230, Solyc04g056540, Solyc06g050310, Solyc08g081030, Solyc08g015660, Solyc12g096590, Solyc07g054190, Solyc02g079100, Solyc07g053270, Solyc04g008990, Solyc09g008310, Solyc10g083960
